Organism: Mycolicibacterium peregrinum. Proteins placed by automatic annotation (unreviewed entries).

Sub-pathway: alpha-ribazole from 5,6-dimethylbenzimidazole
Step 1 of 2: nicotinate-nucleotide--dimethylbenzimidazole phosphoribosyltransferase (EC 2.4.2.21). Genes: cobT (EJD98_18350, A0A4Z0HID5)
  5,6-dimethylbenzimidazole + nicotinate beta-D-ribonucleotide = alpha-ribazole 5'-phosphate + nicotinate + H(+) [RHEA:11196]

Pathway: alpha-ribazole biosynthesis (nucleoside biosynthesis) in Mycolicibacterium peregrinum.
